Folate biosynthesis - Leifsonia xyli subsp. xyli CTCB07
KEGG pathway lxx00790
Organism: Leifsonia xyli subsp. xyli CTCB07 (Prokaryotes > Bacteria > Actinomycetota > Leifsonia)
Derived from the reference map by orthology, which does not show that the pathway is active here.
Class: Metabolism > Metabolism of cofactors and vitamins

Tetrahydrofolate biosynthesis, GTP => THF (module M00126, partly present):
(1) GTP => Formamidopyrimidine nucleoside triphosphate. GTP + H2O <=> Formamidopyrimidine nucleoside triphosphate (R00428, EC 3.5.4.16). Catalysed by GTP cyclohydrolase IA: folE (Lxx21490).
(2) Formamidopyrimidine nucleoside triphosphate => 2,5-Diaminopyrimidine nucleoside triphosphate. Formamidopyrimidine nucleoside triphosphate + H2O <=> 2,5-Diaminopyrimidine nucleoside triphosphate + Formate (R05046, EC 3.5.4.16). Catalysed by GTP cyclohydrolase IA: folE.
(3) 2,5-Diaminopyrimidine nucleoside triphosphate <=> 2,5-Diamino-6-(5'-triphosphoryl-3',4'-trihydroxy-2'-oxopentyl)-amino-4-oxopyrimidine (R05048, EC 3.5.4.16). Catalysed by GTP cyclohydrolase IA: folE.
(4) 2,5-Diamino-6-(5'-triphosphoryl-3',4'-trihydroxy-2'-oxopentyl)-amino-4-oxopyrimidine => 7,8-Dihydroneopterin 3'-triphosphate. 7,8-Dihydroneopterin 3'-triphosphate + H2O <=> 2,5-Diamino-6-(5'-triphosphoryl-3',4'-trihydroxy-2'-oxopentyl)-amino-4-oxopyrimidine (R04639, EC 3.5.4.16). Catalysed by GTP cyclohydrolase IA: folE.
(5) 7,8-Dihydroneopterin 3'-triphosphate => Dihydroneopterin phosphate. Reaction R04638. No gene is listed for this step.
(6) Dihydroneopterin phosphate => 7,8-Dihydroneopterin. Reaction R04621. No gene is listed for this step.
(7) 7,8-Dihydroneopterin => 6-(Hydroxymethyl)-7,8-dihydropterin. 7,8-Dihydroneopterin <=> Glycolaldehyde + 6-(Hydroxymethyl)-7,8-dihydropterin (R03504, EC 4.1.2.25). Catalysed by 7,8-dihydroneopterin aldolase/epimerase/oxygenase: folB (Lxx21470).
(8) 6-(Hydroxymethyl)-7,8-dihydropterin => 6-Hydroxymethyl-7,8-dihydropterin diphosphate. ATP + 6-(Hydroxymethyl)-7,8-dihydropterin <=> AMP + 6-Hydroxymethyl-7,8-dihydropterin diphosphate (R03503, EC 2.7.6.3). Catalysed by 2-amino-4-hydroxy-6-hydroxymethyldihydropteridine diphosphokinase: folK (Lxx21460).
(9) From the product of step 7: 6-(Hydroxymethyl)-7,8-dihydropterin => Dihydropteroate. 6-(Hydroxymethyl)-7,8-dihydropterin + 4-Aminobenzoate <=> Dihydropteroate + H2O (R03066, EC 2.5.1.15). Catalysed by dihydropteroate synthase: folP (Lxx21480).
(10) From the product of step 8: 6-Hydroxymethyl-7,8-dihydropterin diphosphate => Dihydropteroate. 6-Hydroxymethyl-7,8-dihydropterin diphosphate + 4-Aminobenzoate <=> Diphosphate + Dihydropteroate (R03067, EC 2.5.1.15). Catalysed by dihydropteroate synthase: folP.
(11) Dihydropteroate => Dihydrofolate. ATP + Dihydropteroate + L-Glutamate <=> ADP + Orthophosphate + Dihydrofolate (R02237, EC 6.3.2.12, 6.3.2.17). Catalysed by dihydrofolate synthase / folylpolyglutamate synthase: folC (Lxx07980).
(12) Dihydrofolate <=> Tetrahydrofolate. Tetrahydrofolate + NAD+ <=> Dihydrofolate + NADH + H+ (R00936, EC 1.5.1.3). Catalysed by dihydrofolate reductase: folA (Lxx09920). Alternatively: Tetrahydrofolate + NADP+ <=> Dihydrofolate + NADPH + H+ (R00939, EC 1.5.1.3). Catalysed by dihydrofolate reductase: folA.

Further reactions:
GTP => 2,5-Diamino-6-(5-phospho-D-ribosylamino)pyrimidin-4(3H)-one. GTP + 4 H2O <=> Formate + 2,5-Diamino-6-(5-phospho-D-ribosylamino)pyrimidin-4(3H)-one + 2 Orthophosphate (R00425, EC 3.5.4.25). Catalysed by 3,4-dihydroxy 2-butanone 4-phosphate synthase / GTP cyclohydrolase II: ribA (Lxx04350).
7,8-Dihydroneopterin => 7,8-Dihydroxanthopterin. 7,8-Dihydroneopterin + Oxygen <=> 7,8-Dihydroxanthopterin + Formate + Glycolaldehyde (R11037, EC 1.13.11.81). Catalysed by 7,8-dihydroneopterin aldolase/epimerase/oxygenase: folB.
7,8-Dihydroneopterin <=> 7,8-Dihydromonapterin (R11073, EC 5.1.99.8). Catalysed by 7,8-dihydroneopterin aldolase/epimerase/oxygenase: folB.
Dihydrofolate <=> Folate. Dihydrofolate + NAD+ <=> Folate + NADH + H+ (R02235, EC 1.5.1.3). Catalysed by dihydrofolate reductase: folA.
Folate => Tetrahydrofolate. Tetrahydrofolate + 2 NAD+ <=> Folate + 2 NADH + 2 H+ (R00937, EC 1.5.1.3). Catalysed by dihydrofolate reductase: folA.
Tetrahydrofolate <=> THF-L-glutamate. ATP + Tetrahydrofolate + L-Glutamate <=> ADP + Orthophosphate + THF-L-glutamate (R00942, EC 6.3.2.17). Catalysed by dihydrofolate synthase / folylpolyglutamate synthase: folC.
Folate => Tetrahydrofolate. Tetrahydrofolate + 2 NADP+ <=> Folate + 2 NADPH + 2 H+ (R00940, EC 1.5.1.3). Catalysed by dihydrofolate reductase: folA.
Dihydrofolate <=> Folate. Dihydrofolate + NADP+ <=> Folate + NADPH + H+ (R02236, EC 1.5.1.3). Catalysed by dihydrofolate reductase: folA.
7,8-Dihydrobiopterin => Tetrahydrobiopterin. Tetrahydrobiopterin + NADP+ <=> 7,8-Dihydrobiopterin + NADPH + H+ (R11765, EC 1.5.1.3). Catalysed by dihydrofolate reductase: folA.
Chorismate => 4-Amino-4-deoxychorismate. Chorismate + L-Glutamine <=> 4-Amino-4-deoxychorismate + L-Glutamate (R01716, EC 2.6.1.85). Catalysed by para-aminobenzoate synthetase component II: trpG (Lxx00200); para-aminobenzoate synthetase component I: trpE (Lxx12360).
4-Amino-4-deoxychorismate => 4-Aminobenzoate. 4-Amino-4-deoxychorismate <=> 4-Aminobenzoate + Pyruvate (R05553, EC 4.1.3.38). Catalysed by 4-amino-4-deoxychorismate lyase: pabC (Lxx17640).
THF-polyglutamate <=> THF-polyglutamate. ATP + THF-polyglutamate(n) + L-Glutamate <=> ADP + Orthophosphate + THF-polyglutamate(n+1) (R04241, EC 6.3.2.17). Catalysed by dihydrofolate synthase / folylpolyglutamate synthase: folC.

Other genes on the map:
folP (Lxx17980): dihydropteroate synthase
